A KEGG organism pathway
Organism: Rhizobium sp. Kim5 (Prokaryotes > Bacteria > Alphaproteobacteria > Rhizobium)
Projected from a reference pathway through KEGG orthologs, so not all of it need apply to this organism.

Genes
- secY (Kim5_CH01830): preprotein translocase subunit SecY [K03076]
- secE (Kim5_CH01794): preprotein translocase subunit SecE [K03073]
- Kim5_CH02299: preprotein translocase SecG subunit protein [K03075]
- secDF-1 (Kim5_CH00653): preprotein translocase subunit SecDF 1 [K12257]
- secDF-2 (Kim5_CH01968): preprotein translocase subunit SecDF 2 [K12257]
- yajC (Kim5_CH01967): preprotein translocase YajC [K03210]
- oxaA (Kim5_CH00458): membrane protein insertase OxaA/YidC [K03217]
- secA (Kim5_CH04118): preprotein translocase subunit SecA [K03070; EC 7.4.2.8]
- secB (Kim5_CH00007): preprotein translocase subunit SecB [K03071]
- ffh (Kim5_CH04320): signal recognition particle protein [K03106; EC 3.6.5.4]
- Kim5_CH00142: bacterial small SRP 4.5S RNA [K01983]
- Kim5_CH04316: signal recognition particle-docking FtsY protein [K03110]
- tatA (Kim5_CH01959): Sec-independent protein translocase protein TatA [K03116]
- tatB (Kim5_CH01960): Sec-independent protein translocase protein TatB [K03117]
- tatC (Kim5_CH01961): Sec-independent protein translocase protein TatC [K03118]
- lepB (Kim5_CH01527): signal peptidase I [K03100; EC 3.4.21.89]
- lpsA (Kim5_CH00413): lipoprotein signal peptidase [K03101; EC 3.4.23.36]

The pathway described above: Protein export - Rhizobium sp. Kim5
KEGG pathway rhk03060
Class: Genetic Information Processing > Folding, sorting and degradation
